Reactions with no subsystem in Lentilactobacillus parakefiri (part 1 of 2)
Subsystem of Lactobacillus parakefiri strain KR (Tjmoutinho/Lactobacillus), a genome-scale metabolic model of Lentilactobacillus parakefiri. It holds 276 reactions and 213 genes.

1. N-Acyl-L-aspartate amidohydrolase, EC 3.5.1.15
   H2O + N-Acyl-L-aspartate ⇌ L-Aspartate + Carboxylic acid  (cytosol)
   Genes: 152332_._5_._peg_._1412

2. aminopeptidase, EC 3.4.13.18
   H2O + gly-asp-L ⇌ Glycine + L-Aspartate  (cytosol)
   Genes: 152332_._5_._peg_._2028

3. Gly-Phe aminopeptidase, EC 3.4.11.2
   H2O + Gly-Phe ⇌ Glycine + L-Phenylalanine  (cytosol)
   Genes: 152332_._5_._peg_._2028

4. aminopeptidase, EC 3.4.13.18
   H2O + L-alanylglycine ⇌ Glycine + L-Alanine  (cytosol)
   Genes: 152332_._5_._peg_._2028

5. Gly-Try aminopeptidase, EC 3.4.11.2
   H2O + Gly-Tyr ⇌ Glycine + L-Tyrosine  (cytosol)
   Genes: 152332_._5_._peg_._2028

6. aminopeptidase, EC 3.4.13.18
   H2O + Gly-Gln ⇌ Glycine + L-Glutamine  (cytosol)
   Genes: 152332_._5_._peg_._2028

7. Gly-Cys aminopeptidase, EC 3.4.11.2
   H2O + Gly-Cys ⇌ Glycine + L-Cysteine  (cytosol)
   Genes: 152332_._5_._peg_._2028

8. methionyl aminopeptidase
   H2O + gly-glu-L ⇌ L-Glutamate + Glycine  (cytosol)
   Genes: 152332_._5_._peg_._2028

9. 10-Formyltetrahydrofolate:L-glutamate ligase (ADP-forming), EC 6.3.2.12, 6.3.2.17
   ATP + L-Glutamate + 10-Formyltetrahydrofolate → ADP + Phosphate + H+ + 10-Formyl-THF-L-glutamate  (cytosol)
   Genes: (152332_._5_._peg_._1659 or 152332_._5_._peg_._1907) and (152332_._5_._peg_._1659 or 152332_._5_._peg_._1907)

10. methionyl aminopeptidase
   H2O + ala-L-glu-L ⇌ L-Glutamate + L-Alanine  (cytosol)
   Genes: 152332_._5_._peg_._2028

11. 4-Hydroxy-L-glutamate:2-oxoglutarate aminotransferase, EC 2.6.1.23
   2-Oxoglutarate + 4-Hydroxy-L-glutamate ⇌ L-Glutamate + 4-Hydroxy-2-oxoglutarate  (cytosol)
   Genes: 152332_._5_._peg_._1984 or 152332_._5_._peg_._2085 or 152332_._5_._peg_._2402 or 152332_._5_._peg_._2516 or 152332_._5_._peg_._582 or 152332_._5_._peg_._583

12. ATP:L-glutamate 1-phosphotransferase, EC 2.7.2.13
   ATP + L-Glutamate + H+ ⇌ ADP + L-Glutamyl 1-phosphate  (cytosol)
   Genes: 152332_._5_._peg_._368

13. GramPositiveBiomass auto biomass
   41.2914 ATP + 0.00793966 NAD + 0.00793966 NADP + 0.00793966 CoA + 0.00793966 FAD + 0.00793966 Pyridoxal phosphate + 0.00793966 S-Adenosyl-L-methionine + 0.261005 L-Glutamate + 0.00793966 Heme + 0.00793966 Mn2+ + 0.409331 Glycine + 0.00793966 Zn2+ + 0.267561 L-Alanine + 0.0424026 GTP + 0.323695 L-Lysine + 0.148326 L-Aspartate + 0.00793966 GSH + 0.00793966 Sulfate + 0.193398 L-Arginine + 0.0261242 CTP + 0.261005 L-Glutamine + 0.216753 L-Serine + 0.00793966 TPP + 0.00793966 Cu2+ + 0.113498 L-Methionine + 0.0282247 UTP + 0.00793966 Ca2+ + 0.0544956 L-Tryptophan + 0.176189 L-Phenylalanine + 41.257 H+ + 0.11104 L-Tyrosine + 0.056954 L-Cysteine + 0.00793966 Tetrahydrofolate + 0.00793966 Cl- + 0.34746 L-Leucine + 0.015163 dATP + 0.00793966 Putrescine + 0.0819482 L-Histidine + 0.161028 L-Proline + 0.148326 L-Asparagine + 0.00793966 Co2+ + 0.307716 L-Valine + 0.186842 L-Threonine + 0.00793966 Calomide + 0.00793966 10-Formyltetrahydrofolate + 0.00793966 K+ + 0.00793966 Riboflavin + 0.0117122 dGTP + 0.00793966 Mg + 0.00793966 Spermidine + 0.270429 L-Isoleucine + 0.00793966 5-Methyltetrahydrofolate + 0.0117122 dCTP + 0.015163 TTP + 0.00793966 Siroheme + 0.00180606 Bactoprenyl diphosphate + 0.00793966 Fe2+ + 0.00793966 fe3 + 0.00180606 tcam + 0.00793966 ACP + 0.00793966 2-Demethylmenaquinone 8 + 0.00793966 Menaquinone 8 + 0.00858713 phosphatidylethanolamine dioctadecanoyl + 0.00858713 Phosphatidylglycerol dioctadecanoyl + 0.00793966 Ubiquinone-8 + 0.00180606 Peptidoglycan polymer (n subunits) + 0.00180606 glycerol teichoic acid (n=45), linked, unsubstituted + 0.00180606 glycerol teichoic acid (n=45), linked, D-ala substituted + 0.00180606 glycerol teichoic acid (n=45), linked, glucose substituted + 0.00858713 Diisoheptadecanoylphosphatidylethanolamine + 0.00858713 Dianteisoheptadecanoylphosphatidylethanolamine + 0.00858713 Diisoheptadecanoylphosphatidylglycerol + 0.00858713 Dianteisoheptadecanoylphosphatidylglycerol + 0.00180606 Stearoyllipoteichoic acid (n=24), linked, unsubstituted + 0.00180606 Isoheptadecanoyllipoteichoic acid (n=24), linked, unsubstituted + 0.00180606 Anteisoheptadecanoyllipoteichoic acid (n=24), linked, unsubstituted + 0.00180606 Stearoyllipoteichoic acid (n=24), linked, glucose substituted + 0.00180606 Isoheptadecanoyllipoteichoic acid (n=24), linked, glucose substituted + 0.00180606 Anteisoheptadecanoyllipoteichoic acid (n=24), linked, glucose substituted + 0.00180606 Stearoyllipoteichoic acid (n=24), linked, N-acetyl-D-glucosamine + 0.00180606 Isoheptadecanoyllipoteichoic acid (n=24), linked, N-acetyl-D-glucosamine + 0.00180606 Anteisoheptadecanoyllipoteichoic acid (n=24), linked, N-acetyl-D-glucosamine + 0.00180606 Stearoyllipoteichoic acid (n=24), linked, D-alanine substituted + 0.00180606 Isoheptadecanoyllipoteichoic acid (n=24), linked, D-alanine substituted + 0.00180606 Anteisoheptadecanoyllipoteichoic acid (n=24), linked, D-alanine substituted + 0.00858713 Stearoylcardiolipin (B. subtilis) + 0.00858713 Isoheptadecanoylcardiolipin (B. subtilis) + 0.00858713 Anteisoheptadecanoylcardiolipin (B. subtilis) + Protein biosynthesis + DNA replication + RNA transcription → 45.354 H2O + 41.257 ADP + 41.2491 Phosphate + 0.184897 PPi + 0.00793966 Dimethylbenzimidazole + 0.00793966 Cobinamide + Biomass + 0.00793966 apo-ACP + 0.00722423 Peptidoglycan polymer (n-1 subunits)  (cytosol)

14. Teichoic acid (glucose substituted) export, EC 3.6.3.40
   Prenol-45n teichoic acid-glucose substituted + Peptidoglycan polymer (n-1 subunits) ⇌ H+ + Undecaprenylphosphate + glycerol teichoic acid (n=45), linked, glucose substituted  (cytosol)
   Genes: 152332_._5_._peg_._1399 and 152332_._5_._peg_._677

15. Teichoic acid (unsubstituted) export, EC 3.6.3.40
   Prenol-45n teichoic acid + Peptidoglycan polymer (n-1 subunits) ⇌ H+ + Undecaprenylphosphate + glycerol teichoic acid (n=45), linked, unsubstituted  (cytosol)
   Genes: 152332_._5_._peg_._1399 and 152332_._5_._peg_._677

16. Teichoic acid (D-alanine substituted) export, EC 3.6.3.40
   Prenol-45n teichoic acid-alanine substituted + Peptidoglycan polymer (n-1 subunits) ⇌ H+ + Undecaprenylphosphate + glycerol teichoic acid (n=45), linked, D-ala substituted  (cytosol)
   Genes: 152332_._5_._peg_._1399 and 152332_._5_._peg_._677

17. Peptidoglycan subunit synthesis
   Undecaprenyl-diphospho-N-acetylmuramoyl--N-acetylglucosamine-L-ala-D-glu-meso-2-6-diaminopimeloyl-D-ala-D-ala + Peptidoglycan polymer (n-1 subunits) ⇌ Bactoprenyl diphosphate + Peptidoglycan polymer (n subunits)  (cytosol)
   Genes: 152332_._5_._peg_._1639 or 152332_._5_._peg_._49

18. methionyl aminopeptidase
   H2O + ala-L-Thr-L ⇌ L-Alanine + L-Threonine  (cytosol)
   Genes: 152332_._5_._peg_._2028

19. aminopeptidase, EC 3.4.13.18
   H2O + Ala-Gln ⇌ L-Alanine + L-Glutamine  (cytosol)
   Genes: 152332_._5_._peg_._2028

20. aminopeptidase, EC 3.4.13.18
   H2O + ala-L-asp-L ⇌ L-Alanine + L-Aspartate  (cytosol)
   Genes: 152332_._5_._peg_._2028

21. aminopeptidase, EC 3.4.13.18
   H2O + Ala-His ⇌ L-Alanine + L-Histidine  (cytosol)
   Genes: 152332_._5_._peg_._2028

22. methionyl aminopeptidase
   H2O + H+ + met-L-ala-L ⇌ L-Alanine + L-Methionine  (cytosol)
   Genes: 152332_._5_._peg_._2028

23. aminopeptidase, EC 3.4.13.18
   H2O + Gly-Met ⇌ Glycine + L-Methionine  (cytosol)
   Genes: 152332_._5_._peg_._2028

24. Gly-Leu aminopeptidase, EC 3.4.11.2
   H2O + Gly-Leu ⇌ Glycine + L-Leucine  (cytosol)
   Genes: 152332_._5_._peg_._2028

25. Glycodeoxycholate amidohydrolase, EC 3.5.1.24
   H2O + Glycodeoxycholate ⇌ Glycine + Deoxycholate  (cytosol)
   Genes: 152332_._5_._peg_._1486 or 152332_._5_._peg_._682

26. methionyl aminopeptidase
   H2O + gly-asn-L ⇌ Glycine + L-Asparagine  (cytosol)
   Genes: 152332_._5_._peg_._2028

27. Taurodeoxycholate amidohydrolase, EC 3.5.1.24
   H2O + Taurodeoxycholate ⇌ Taurine + Deoxycholate  (cytosol)
   Genes: 152332_._5_._peg_._1486 or 152332_._5_._peg_._682

28. L-Histidinol:NAD+ oxidoreductase, EC 1.1.1.23
   H2O + 2 NAD + L-Histidinol ⇌ 2 NADH + 3 H+ + L-Histidine  (cytosol)
   Genes: 152332_._5_._peg_._2502

29. thiazole phosphate synthesis
   ATP + L-Tyrosine + L-Cysteine + 1-deoxy-D-xylulose5-phosphate → H2O + CO2 + PPi + AMP + L-Alanine + 2 H+ + 4-Methyl-5--2-phosphoethyl-thiazole + 4-Hydroxy-benzylalcohol  (cytosol)
   Genes: 152332_._5_._peg_._897

30. O-Succinyl-L-homoserine succinate-lyase (adding cysteine), EC 2.5.1.48
   Succinate + H+ + Cystathionine ⇌ L-Cysteine + O-Succinyl-L-homoserine  (cytosol)
   Genes: 152332_._5_._peg_._2494 or 152332_._5_._peg_._2495

31. O-Acylcarnitine acylhydrolase, EC 3.1.1.28
   H2O + O-Acylcarnitine ⇌ Carboxylic acid + H+ + Carnitine  (cytosol)
   Genes: 152332_._5_._peg_._1997

32. rxn07056, EC 3.5.1.1, 3.5.1.12, 3.5.1.19
   H2O + Amide ⇌ NH3 + Carboxylic acid  (cytosol)
   Genes: 152332_._5_._peg_._2111

33. isohexadecanoyl-lipoteichoic acid synthesis (n=24), linked, unsubstituted, EC 2.7.8.12
   24 CDPglycerol + Diglucosyl-1,2 diisohexadecanoylglycerol ⇌ 24 CMP + 24 H+ + Isohexadecanoyllipoteichoic acid (n=24), linked, unsubstituted  (cytosol)
   Genes: 152332_._5_._peg_._676

34. isohexadecanoyl-lipoteichoic acid synthesis (n=24), unlinked, D-alanine substituted
   24 ATP + 24 D-Alanine + Isohexadecanoyllipoteichoic acid (n=24), linked, unsubstituted → 24 PPi + 24 AMP + 48 H+ + Isohexadecanoyllipoteichoic acid (n=24), linked, D-alanine substituted  (cytosol)
   Genes: 152332_._5_._peg_._1927

35. (S,S)-Butane-2,3-diol:NAD+ oxidoreductase
   NAD + (S,S)-2,3-Butanediol ⇌ NADH + H+ + (S)-Acetoin  (cytosol)
   Genes: 152332_._5_._peg_._238

36. [Acyl-carrier-protein] acetyltransferase
   CoA + Myristoyl-ACP ⇌ Myristoyl-CoA + ACP  (cytosol)
   Genes: 152332_._5_._peg_._1557

37. stearyl-ACP:[acyl-carrier-protein] transferase, EC 2.3.1.3
   CoA + H+ + Octodecanoyl-ACP ⇌ strcoa + ACP  (cytosol)
   Genes: 152332_._5_._peg_._1557

38. 13-methyl-tetra-decanoyl-ACP:[acyl-carrier-protein] transferase, EC 2.3.1.0
   CoA + 2 H+ + 13-methyl-tetra-decanoyl-ACP ⇌ fa3coa + ACP  (cytosol)
   Genes: 152332_._5_._peg_._1557

39. 2-methylbutanoyl-CoA:[acyl-carrier-protein] transferase, EC 2.3.1.0
   2-Methylbutyryl-CoA + ACP ⇌ CoA + H+ + 2-methylbutyryl-ACP  (cytosol)
   Genes: 152332_._5_._peg_._1557

40. 4-methyl-3-oxo-hexanoyl-ACP:malonyl-[acyl-carrier-protein] C-acyltransferase (decarboxylating), EC 2.3.1.0
   Malonyl-acyl-carrierprotein- + 2-methylbutyryl-ACP → CO2 + ACP + 4-methyl-3-oxo-hexanoyl-ACP  (cytosol)
   Genes: 152332_._5_._peg_._1555 and 152332_._5_._peg_._1559

41. 2-methylpropionyl-CoA:[acyl-carrier-protein] transferase, EC 2.3.1.0
   Isobutyryl-CoA + ACP ⇌ CoA + H+ + isobutyryl-ACP  (cytosol)
   Genes: 152332_._5_._peg_._1557

42. 2-methylpropionyl-ACP:malonyl-[acyl-carrier-protein] C-acyltransferase (decarboxylating), EC 2.3.1.0
   Malonyl-acyl-carrierprotein- + isobutyryl-ACP → CO2 + ACP + 4-methyl-3-oxo-pentanoyl-ACP  (cytosol)
   Genes: 152332_._5_._peg_._1555 and 152332_._5_._peg_._1559

43. 14-methyl-hexa-decanoyl-ACP:[acyl-carrier-protein] transferase, EC 2.3.1.0
   CoA + 2 H+ + 14-methyl-hexa-decanoyl-ACP ⇌ fa12coa + ACP  (cytosol)
   Genes: 152332_._5_._peg_._1557

44. anteisoheptadecanoyl-1-acylglycerol-3-phosphate O-acyltransferase, EC 2.3.1.51
   fa12coa + 1-anteisoheptadecanoyl-sn-glycerol 3-phosphate → CoA + H+ + 1,2-dianteisoheptadecanoyl-sn-glycerol 3-phosphate  (cytosol)

45. anteisoheptadecanoyl-Diacylglycerol kinase, EC 2.7.1.107
   ATP + 1,2-Dianteisoheptadecanoyl-sn-glycerol ⇌ ADP + 1,2-dianteisoheptadecanoyl-sn-glycerol 3-phosphate  (cytosol)
   Genes: 152332_._5_._peg_._669

46. anteisoheptadecanoyl-phosphatidate cytidylyltransferase, EC 2.7.7.41
   CTP + 1,2-dianteisoheptadecanoyl-sn-glycerol 3-phosphate ⇌ PPi + H+ + CDP-1,2-dianteisoheptadecanoylglycerol  (cytosol)
   Genes: 152332_._5_._peg_._707

47. anteisoheptadecanoyl-CDPdiacylglycerol:sn-glycerol-3-phosphate 3-phosphatidyltransferase, EC 2.7.8.5
   Glycerol-3-phosphate + CDP-1,2-dianteisoheptadecanoylglycerol ⇌ CMP + Dianteisoheptadecanoylphosphatidylglycerophosphate  (cytosol)
   Genes: 152332_._5_._peg_._775

48. anteisoheptadecanoyl-Phosphatidylglycerophosphate phosphohydrolase, EC 3.1.3.27
   H2O + Dianteisoheptadecanoylphosphatidylglycerophosphate → Phosphate + H+ + Dianteisoheptadecanoylphosphatidylglycerol  (cytosol)

49. anteisoheptadecanoyl-cardiolipin synthase
   2 Dianteisoheptadecanoylphosphatidylglycerol → Glycerol + Anteisoheptadecanoylcardiolipin (B. subtilis)  (cytosol)

50. Glycerophosphodiester phosphodiesterase (Glycerophosphoglycerol), EC 3.1.4.46
   H2O + Glycerophosphoglycerol ⇌ H+ + Glycerol-3-phosphate + Glycerol  (cytosol)
   Genes: 152332_._5_._peg_._1726 or 152332_._5_._peg_._1791 or 152332_._5_._peg_._1800 or 152332_._5_._peg_._1847 or 152332_._5_._peg_._187

51. isopentadecanoyl-CDPdiacylglycerol:sn-glycerol-3-phosphate 3-phosphatidyltransferase, EC 2.7.8.5
   Glycerol-3-phosphate + CDP-1,2-diisopentadecanoylglycerol ⇌ CMP + Diisopentadecanoylphosphatidylglycerophosphate  (cytosol)
   Genes: 152332_._5_._peg_._775

52. anteisopentadecanoyl-CDPdiacylglycerol:sn-glycerol-3-phosphate 3-phosphatidyltransferase, EC 2.7.8.5
   Glycerol-3-phosphate + CDP-1,2-dianteisopentadecanoylglycerol ⇌ CMP + Dianteisopentadecanoylphosphatidylglycerophosphate  (cytosol)
   Genes: 152332_._5_._peg_._775

53. Phosphatidylglycerol synthase (n-C16:0), EC 2.7.8.5
   Glycerol-3-phosphate + CDP-1,2-dihexadecanoylglycerol ⇌ CMP + Phosphatidylglycerophosphate dihexadecanoyl  (cytosol)
   Genes: 152332_._5_._peg_._775

54. Phosphatidylglycerol synthase (n-C18:1), EC 2.7.8.5
   Glycerol-3-phosphate + CDP-1,2-dioctadec-11-enoylglycerol ⇌ CMP + Phosphatidylglycerophosphate dioctadec-11-enoyl  (cytosol)
   Genes: 152332_._5_._peg_._775

55. isohexadecanoyl-CDPdiacylglycerol:sn-glycerol-3-phosphate 3-phosphatidyltransferase, EC 2.7.8.5
   Glycerol-3-phosphate + CDP-1,2-diisohexadecanoylglycerol ⇌ CMP + Diisohexadecanoylphosphatidylglycerophosphate  (cytosol)
   Genes: 152332_._5_._peg_._775

56. Phosphatidylglycerol synthase (n-C18:0), EC 2.7.8.5
   Glycerol-3-phosphate + CDP-1,2-dioctadecanoylglycerol ⇌ CMP + Phosphatidylglycerophosphate dioctadecanoyl  (cytosol)
   Genes: 152332_._5_._peg_._775

57. Phosphatidylglycerol synthase (n-C14:1), EC 2.7.8.5
   Glycerol-3-phosphate + CDP-1,2-ditetradec-7-enoylglycerol ⇌ CMP + Phosphatidylglycerophosphate ditetradec-7-enoyl  (cytosol)
   Genes: 152332_._5_._peg_._775

58. Phosphatidylglycerol synthase (n-C14:0), EC 2.7.8.5
   Glycerol-3-phosphate + CDP-1,2-ditetradecanoylglycerol ⇌ CMP + Phosphatidylglycerophosphate ditetradecanoyl  (cytosol)
   Genes: 152332_._5_._peg_._775

59. isoheptadecanoyl-CDPdiacylglycerol:sn-glycerol-3-phosphate 3-phosphatidyltransferase, EC 2.7.8.5
   Glycerol-3-phosphate + CDP-1,2-diisoheptadecanoylglycerol ⇌ CMP + Diisoheptadecanoylphosphatidylglycerophosphate  (cytosol)
   Genes: 152332_._5_._peg_._775

60. isoheptadecanoyl-Phosphatidylglycerophosphate phosphohydrolase, EC 3.1.3.27
   H2O + Diisoheptadecanoylphosphatidylglycerophosphate → Phosphate + H+ + Diisoheptadecanoylphosphatidylglycerol  (cytosol)

61. isoheptadecanoyl-cardiolipin synthase
   2 Diisoheptadecanoylphosphatidylglycerol → Glycerol + Isoheptadecanoylcardiolipin (B. subtilis)  (cytosol)

62. isotetradecanoyl-CDPdiacylglycerol:sn-glycerol-3-phosphate 3-phosphatidyltransferase, EC 2.7.8.5
   Glycerol-3-phosphate + CDP-1,2-diisotetradecanoylglycerol ⇌ CMP + Diisotetradecanoylphosphatidylglycerophosphate  (cytosol)
   Genes: 152332_._5_._peg_._775

63. Phosphatidylglycerol synthase (n-C12:0), EC 2.7.8.5
   Glycerol-3-phosphate + CDP-1,2-didodecanoylglycerol ⇌ CMP + Phosphatidylglycerophosphate didodecanoyl  (cytosol)
   Genes: 152332_._5_._peg_._775

64. Phosphatidylglycerol synthase (n-C16:1), EC 2.7.8.5
   Glycerol-3-phosphate + CDP-1,2-dihexadec-9-enoylglycerol ⇌ CMP + Phosphatidylglycerophosphate dihexadec-9-enoyl  (cytosol)
   Genes: 152332_._5_._peg_._775

65. isoheptadecanoyl-glycerol-3-phosphate O-acyltransferase, EC 2.3.1.15
   Glycerol-3-phosphate + fa11coa → CoA + 1-isoheptadecanoyl-sn-glycerol 3-phosphate  (cytosol)

66. isoheptadecanoyl-1-acylglycerol-3-phosphate O-acyltransferase, EC 2.3.1.51
   fa11coa + 1-isoheptadecanoyl-sn-glycerol 3-phosphate → CoA + H+ + 1,2-diisoheptadecanoyl-sn-glycerol 3-phosphate  (cytosol)

67. isoheptadecanoyl-Diacylglycerol kinase, EC 2.7.1.107
   ATP + 1,2-Diisoheptadecanoyl-sn-glycerol ⇌ ADP + 1,2-diisoheptadecanoyl-sn-glycerol 3-phosphate  (cytosol)
   Genes: 152332_._5_._peg_._669

68. isoheptadecanoyl-phosphatidate cytidylyltransferase, EC 2.7.7.41
   CTP + 1,2-diisoheptadecanoyl-sn-glycerol 3-phosphate ⇌ PPi + H+ + CDP-1,2-diisoheptadecanoylglycerol  (cytosol)
   Genes: 152332_._5_._peg_._707

69. isoheptadecanoyl-CDPdiacylglycerol-serine O-phosphatidyltransferase, EC 2.7.8.8
   L-Serine + CDP-1,2-diisoheptadecanoylglycerol → CMP + 2 H+ + Diisoheptadecanoylphosphatidylserine  (cytosol)

70. isoheptadecanoyl-phosphatidylserine decarboxylase, EC 4.1.1.65
   2 H+ + Diisoheptadecanoylphosphatidylserine → CO2 + Diisoheptadecanoylphosphatidylethanolamine  (cytosol)

71. Lysophospholipase L2 (2-acylglycerophosphotidate, n-C18:0), EC 3.1.1.5
   2 H+ + Glycerol-3-phosphate + ocdca → H2O + 2-octadecanoyl-sn-glycerol 3-phosphate  (cytosol)

72. Phospholipase A1 (phosphatidate, n-C18:0) (periplasm), EC 3.1.1.32
   H+ + ocdca + 2-octadecanoyl-sn-glycerol 3-phosphate → H2O + 1,2-dioctadecanoyl-sn-glycerol 3-phosphate  (cytosol)

73. CDP-diacylglycerol synthetase (n-C18:0), EC 2.7.7.41
   CTP + 1,2-dioctadecanoyl-sn-glycerol 3-phosphate ⇌ PPi + H+ + CDP-1,2-dioctadecanoylglycerol  (cytosol)
   Genes: 152332_._5_._peg_._707

74. diacylglycerol kinase (n-C18:0), EC 2.7.1.107
   ATP + 1,2-Diacyl-sn-glycerol dioctadecanoyl ⇌ ADP + 1,2-dioctadecanoyl-sn-glycerol 3-phosphate  (cytosol)
   Genes: 152332_._5_._peg_._669

75. anteisoheptadecanoyl-glycerol-3-phosphate O-acyltransferase, EC 2.3.1.15
   Glycerol-3-phosphate + fa12coa → CoA + 1-anteisoheptadecanoyl-sn-glycerol 3-phosphate  (cytosol)

76. anteisoheptadecanoyl-CDPdiacylglycerol-serine O-phosphatidyltransferase, EC 2.7.8.8
   L-Serine + CDP-1,2-dianteisoheptadecanoylglycerol → CMP + 2 H+ + Dianteisoheptadecanoylphosphatidylserine  (cytosol)

77. anteisoheptadecanoyl-phosphatidylserine decarboxylase, EC 4.1.1.65
   2 H+ + Dianteisoheptadecanoylphosphatidylserine → CO2 + Dianteisoheptadecanoylphosphatidylethanolamine  (cytosol)

78. 12-methyl-tetra-decanoyl-ACP:[acyl-carrier-protein] transferase, EC 2.3.1.0
   CoA + 2 H+ + 12-methyl-tetra-decanoyl-ACP ⇌ fa4coa + ACP  (cytosol)
   Genes: 152332_._5_._peg_._1557

79. 12-methyl-tridecanoyl-ACP:[acyl-carrier-protein] transferase, EC 2.3.1.0
   CoA + 2 H+ + 12-methyl-tridecanoyl-ACP ⇌ fa1coa + ACP  (cytosol)
   Genes: 152332_._5_._peg_._1557

80. 15-methyl-hexa-decanoyl-ACP:[acyl-carrier-protein] transferase, EC 2.3.1.0
   CoA + 2 H+ + 15-methyl-hexa-decanoyl-ACP ⇌ fa11coa + ACP  (cytosol)
   Genes: 152332_._5_._peg_._1557

81. 14-methyl-pentadecanoyl-ACP:[acyl-carrier-protein] transferase, EC 2.3.1.0
   CoA + 2 H+ + 14-methyl-pentadecanoyl-ACP ⇌ fa6coa + ACP  (cytosol)
   Genes: 152332_._5_._peg_._1557

82. 3-methylbutanoyl-CoA:[acyl-carrier-protein] transferase, EC 2.3.1.0
   Isovaleryl-CoA + ACP ⇌ CoA + H+ + isovaleryl-ACP  (cytosol)
   Genes: 152332_._5_._peg_._1557

83. 3-methylbutanoyl-ACP:malonyl-[acyl-carrier-protein] C-acyltransferase (decarboxylating), EC 2.3.1.0
   Malonyl-acyl-carrierprotein- + isovaleryl-ACP → CO2 + ACP + 5-methyl-3-oxo-hexanoyl-ACP  (cytosol)
   Genes: 152332_._5_._peg_._1555 and 152332_._5_._peg_._1559

84. 5-methyl-3-oxo-hexanoyl-ACP:NADP+ oxidoreductase, EC 1.1.1.0
   NADPH + H+ + 5-methyl-3-oxo-hexanoyl-ACP → NADP + 5-methyl-3-hydroxy-hexanoyl-ACP  (cytosol)

85. 5-methyl-3-hydroxy-hexanoyl-ACP hydro-lyase, EC 4.2.1.0
   5-methyl-3-hydroxy-hexanoyl-ACP → H2O + 5-methyl-trans-hex-2-enoyl-ACP  (cytosol)

86. 5-methyl-trans-hex-2-enoyl-ACP:NAD+ oxidoreductase (A-specific), EC 1.3.1.0
   NADH + H+ + 5-methyl-trans-hex-2-enoyl-ACP → NAD + 5-methyl-hexanoyl-ACP  (cytosol)
   Genes: 152332_._5_._peg_._1549

87. 5-methyl-hexanoyl-ACP:malonyl-[acyl-carrier-protein] C-acyltransferase (decarboxylating), EC 2.3.1.0
   Malonyl-acyl-carrierprotein- + 5-methyl-hexanoyl-ACP → CO2 + ACP + 7-methyl-3-oxo-octanoyl-ACP  (cytosol)
   Genes: 152332_._5_._peg_._1555 and 152332_._5_._peg_._1559

88. 7-methyl-3-oxo-octanoyl-ACP:NADP+ oxidoreductase, EC 1.1.1.0
   NADPH + H+ + 7-methyl-3-oxo-octanoyl-ACP → NADP + 7-methyl-3-hydroxy-octanoyl-ACP  (cytosol)

89. 7-methyl-3-hydroxy-octanoyl-ACP hydro-lyase, EC 4.2.1.0
   7-methyl-3-hydroxy-octanoyl-ACP → H2O + 7-methyl-trans-oct-2-enoyl-ACP  (cytosol)

90. 7-methyl-trans-oct-2-enoyl-ACP:NAD+ oxidoreductase (A-specific), EC 1.3.1.0
   NADH + H+ + 7-methyl-trans-oct-2-enoyl-ACP → NAD + 7-methyl-octanoyl-ACP  (cytosol)
   Genes: 152332_._5_._peg_._1549

91. 7-methyl-octanoyl-ACP:malonyl-[acyl-carrier-protein] C-acyltransferase (decarboxylating), EC 2.3.1.0
   Malonyl-acyl-carrierprotein- + 7-methyl-octanoyl-ACP → CO2 + ACP + 9-methyl-3-oxo-decanoyl-ACP  (cytosol)
   Genes: 152332_._5_._peg_._1555 and 152332_._5_._peg_._1559

92. 9-methyl-3-oxo-decanoyl-ACP:NADP+ oxidoreductase, EC 1.1.1.0
   NADPH + H+ + 9-methyl-3-oxo-decanoyl-ACP → NADP + 9-methyl-3-hydroxy-decanoyl-ACP  (cytosol)

93. 9-methyl-3-hydroxy-decanoyl-ACP hydro-lyase, EC 4.2.1.0
   9-methyl-3-hydroxy-decanoyl-ACP → H2O + 9-methyl-trans-dec-2-enoyl-ACP  (cytosol)

94. 9-methyl-trans-dec-2-enoyl-ACP:NAD+ oxidoreductase (A-specific), EC 1.3.1.0
   NADH + H+ + 9-methyl-trans-dec-2-enoyl-ACP → NAD + 9-methyl-decanoyl-ACP  (cytosol)
   Genes: 152332_._5_._peg_._1549

95. 9-methyl-decanoyl-ACP:malonyl-[acyl-carrier-protein] C-acyltransferase (decarboxylating), EC 2.3.1.0
   Malonyl-acyl-carrierprotein- + 9-methyl-decanoyl-ACP → CO2 + ACP + 11-methyl-3-oxo-dodecanoyl-ACP  (cytosol)
   Genes: 152332_._5_._peg_._1555 and 152332_._5_._peg_._1559

96. 11-methyl-3-oxo-dodecanoyl-ACP:NADP+ oxidoreductase, EC 1.1.1.0
   NADPH + H+ + 11-methyl-3-oxo-dodecanoyl-ACP → NADP + 11-methyl-3-hydroxy-dodecanoyl-ACP  (cytosol)

97. 11-methyl-3-hydroxy-dodecanoyl-ACP hydro-lyase, EC 4.2.1.0
   11-methyl-3-hydroxy-dodecanoyl-ACP → H2O + 11-methyl-trans-dodec-2-enoyl-ACP  (cytosol)

98. 11-methyl-trans-dodec-2-enoyl-ACP:NAD+ oxidoreductase (A-specific), EC 1.3.1.0
   NADH + H+ + 11-methyl-trans-dodec-2-enoyl-ACP → NAD + 11-methyl-dodecanoyl-ACP  (cytosol)
   Genes: 152332_._5_._peg_._1549

99. 11-methyl-dodecanoyl-ACP:malonyl-[acyl-carrier-protein] C-acyltransferase (decarboxylating), EC 2.3.1.0
   Malonyl-acyl-carrierprotein- + 11-methyl-dodecanoyl-ACP → CO2 + ACP + 13-methyl-3-oxo-tetra-decanoyl-ACP  (cytosol)
   Genes: 152332_._5_._peg_._1555 and 152332_._5_._peg_._1559

100. 13-methyl-3-oxo-tetra-decanoyl-ACP:NADP+ oxidoreductase, EC 1.1.1.0
   NADPH + H+ + 13-methyl-3-oxo-tetra-decanoyl-ACP → NADP + 13-methyl-3-hydroxy-tetra-decanoyl-ACP  (cytosol)

101. 13-methyl-3-hydroxy-tetra-decanoyl-ACP hydro-lyase, EC 4.2.1.0
   13-methyl-3-hydroxy-tetra-decanoyl-ACP → H2O + 13-methyl-trans-tetra-dec-2-enoyl-ACP  (cytosol)

102. 13-methyl-trans-tetra-dec-2-enoyl-ACP:NAD+ oxidoreductase (A-specific), EC 1.3.1.0
   NADH + H+ + 13-methyl-trans-tetra-dec-2-enoyl-ACP → NAD + 13-methyl-tetra-decanoyl-ACP  (cytosol)
   Genes: 152332_._5_._peg_._1549

103. 13-methyl-tetra-decanoyl-ACP:malonyl-[acyl-carrier-protein] C-acyltransferase (decarboxylating), EC 2.3.1.0
   Malonyl-acyl-carrierprotein- + 13-methyl-tetra-decanoyl-ACP → CO2 + ACP + 15-methyl-3-oxo-hexa-decanoyl-ACP  (cytosol)
   Genes: 152332_._5_._peg_._1555 and 152332_._5_._peg_._1559

104. 15-methyl-3-oxo-hexa-decanoyl-ACP:NADP+ oxidoreductase, EC 1.1.1.0
   NADPH + H+ + 15-methyl-3-oxo-hexa-decanoyl-ACP → NADP + 15-methyl-3-hydroxy-hexa-decanoyl-ACP  (cytosol)

105. 15-methyl-3-hydroxy-hexa-decanoyl-ACP hydro-lyase, EC 4.2.1.0
   15-methyl-3-hydroxy-hexa-decanoyl-ACP → H2O + 15-methyl-trans-hexa-dec-2-enoyl-ACP  (cytosol)

106. 15-methyl-trans-hexa-dec-2-enoyl-ACP:NAD+ oxidoreductase (A-specific), EC 1.3.1.0
   NADH + H+ + 15-methyl-trans-hexa-dec-2-enoyl-ACP → NAD + 15-methyl-hexa-decanoyl-ACP  (cytosol)
   Genes: 152332_._5_._peg_._1549

107. 4-methyl-3-oxo-hexanoyl-ACP:NADP+ oxidoreductase, EC 1.1.1.0
   NADPH + H+ + 4-methyl-3-oxo-hexanoyl-ACP → NADP + 4-methyl-3-hydroxy-hexanoyl-ACP  (cytosol)

108. 4-methyl-3-hydroxy-hexanoyl-ACP hydro-lyase, EC 4.2.1.0
   4-methyl-3-hydroxy-hexanoyl-ACP → H2O + 4-methyl-trans-hex-2-enoyl-ACP  (cytosol)

109. 4-methyl-trans-hex-2-enoyl-ACP:NAD+ oxidoreductase (A-specific), EC 1.3.1.0
   NADH + H+ + 4-methyl-trans-hex-2-enoyl-ACP → NAD + 4-methyl-hexanoyl-ACP  (cytosol)
   Genes: 152332_._5_._peg_._1549

110. 4-methyl-hexanoyl-ACP:malonyl-[acyl-carrier-protein] C-acyltransferase (decarboxylating), EC 2.3.1.0
   Malonyl-acyl-carrierprotein- + 4-methyl-hexanoyl-ACP → CO2 + ACP + 6-methyl-3-oxo-octanoyl-ACP  (cytosol)
   Genes: 152332_._5_._peg_._1555 and 152332_._5_._peg_._1559

111. 6-methyl-3-oxo-octanoyl-ACP:NADP+ oxidoreductase, EC 1.1.1.0
   NADPH + H+ + 6-methyl-3-oxo-octanoyl-ACP → NADP + 6-methyl-3-hydroxy-octanoyl-ACP  (cytosol)

112. 6-methyl-3-hydroxy-octanoyl-ACP hydro-lyase, EC 4.2.1.0
   6-methyl-3-hydroxy-octanoyl-ACP → H2O + 6-methyl-trans-oct-2-enoyl-ACP  (cytosol)

113. 6-methyl-trans-oct-2-enoyl-ACP:NAD+ oxidoreductase (A-specific), EC 1.3.1.0
   NADH + H+ + 6-methyl-trans-oct-2-enoyl-ACP → NAD + 6-methyl-octanoyl-ACP  (cytosol)
   Genes: 152332_._5_._peg_._1549

114. 6-methyl-octanoyl-ACP:malonyl-[acyl-carrier-protein] C-acyltransferase (decarboxylating), EC 2.3.1.0
   Malonyl-acyl-carrierprotein- + 6-methyl-octanoyl-ACP → CO2 + ACP + 8-methyl-3-oxo-decanoyl-ACP  (cytosol)
   Genes: 152332_._5_._peg_._1555 and 152332_._5_._peg_._1559

115. 8-methyl-3-oxo-decanoyl-ACP:NADP+ oxidoreductase, EC 1.1.1.0
   NADPH + H+ + 8-methyl-3-oxo-decanoyl-ACP → NADP + 8-methyl-3-hydroxy-decanoyl-ACP  (cytosol)

116. 8-methyl-3-hydroxy-decanoyl-ACP hydro-lyase, EC 4.2.1.0
   8-methyl-3-hydroxy-decanoyl-ACP → H2O + 8-methyl-trans-dec-2-enoyl-ACP  (cytosol)

117. 8-methyl-trans-dec-2-enoyl-ACP:NAD+ oxidoreductase (A-specific), EC 1.3.1.0
   NADH + H+ + 8-methyl-trans-dec-2-enoyl-ACP → NAD + 8-methyl-decanoyl-ACP  (cytosol)
   Genes: 152332_._5_._peg_._1549

118. 8-methyl-decanoyl-ACP:malonyl-[acyl-carrier-protein] C-acyltransferase (decarboxylating), EC 2.3.1.0
   Malonyl-acyl-carrierprotein- + 8-methyl-decanoyl-ACP → CO2 + ACP + 10-methyl-3-oxo-dodecanoyl-ACP  (cytosol)
   Genes: 152332_._5_._peg_._1555 and 152332_._5_._peg_._1559

119. 10-methyl-3-oxo-dodecanoyl-ACP:NADP+ oxidoreductase, EC 1.1.1.0
   NADPH + H+ + 10-methyl-3-oxo-dodecanoyl-ACP → NADP + 10-methyl-3-hydroxy-dodecanoyl-ACP  (cytosol)

120. 10-methyl-3-hydroxy-dodecanoyl-ACP hydro-lyase, EC 4.2.1.0
   10-methyl-3-hydroxy-dodecanoyl-ACP → H2O + 10-methyl-trans-dodec-2-enoyl-ACP  (cytosol)

121. 10-methyl-trans-dodec-2-enoyl-ACP:NAD+ oxidoreductase (A-specific), EC 1.3.1.0
   NADH + H+ + 10-methyl-trans-dodec-2-enoyl-ACP → NAD + 10-methyl-dodecanoyl-ACP  (cytosol)
   Genes: 152332_._5_._peg_._1549

122. 10-methyl-dodecanoyl-ACP:malonyl-[acyl-carrier-protein] C-acyltransferase (decarboxylating), EC 2.3.1.0
   Malonyl-acyl-carrierprotein- + 10-methyl-dodecanoyl-ACP → CO2 + ACP + 12-methyl-3-oxo-tetra-decanoyl-ACP  (cytosol)
   Genes: 152332_._5_._peg_._1555 and 152332_._5_._peg_._1559

123. 12-methyl-3-oxo-tetra-decanoyl-ACP:NADP+ oxidoreductase, EC 1.1.1.0
   NADPH + H+ + 12-methyl-3-oxo-tetra-decanoyl-ACP → NADP + 12-methyl-3-hydroxy-tetra-decanoyl-ACP  (cytosol)

124. 12-methyl-3-hydroxy-tetra-decanoyl-ACP hydro-lyase, EC 4.2.1.0
   12-methyl-3-hydroxy-tetra-decanoyl-ACP → H2O + 12-methyl-trans-tetra-dec-2-enoyl-ACP  (cytosol)

125. 12-methyl-trans-tetra-dec-2-enoyl-ACP:NAD+ oxidoreductase (A-specific), EC 1.3.1.0
   NADH + H+ + 12-methyl-trans-tetra-dec-2-enoyl-ACP → NAD + 12-methyl-tetra-decanoyl-ACP  (cytosol)
   Genes: 152332_._5_._peg_._1549

126. 12-methyl-tetra-decanoyl-ACP:malonyl-[acyl-carrier-protein] C-acyltransferase (decarboxylating), EC 2.3.1.0
   Malonyl-acyl-carrierprotein- + 12-methyl-tetra-decanoyl-ACP → CO2 + ACP + 14-methyl-3-oxo-hexa-decanoyl-ACP  (cytosol)
   Genes: 152332_._5_._peg_._1555 and 152332_._5_._peg_._1559

127. 14-methyl-3-oxo-hexa-decanoyl-ACP:NADP+ oxidoreductase, EC 1.1.1.0
   NADPH + H+ + 14-methyl-3-oxo-hexa-decanoyl-ACP → NADP + 14-methyl-3-hydroxy-hexa-decanoyl-ACP  (cytosol)

128. 14-methyl-3-hydroxy-hexa-decanoyl-ACP hydro-lyase, EC 4.2.1.0
   14-methyl-3-hydroxy-hexa-decanoyl-ACP → H2O + 14-methyl-trans-hexa-dec-2-enoyl-ACP  (cytosol)

129. 14-methyl-trans-hexa-dec-2-enoyl-ACP:NAD+ oxidoreductase (A-specific), EC 1.3.1.0
   NADH + H+ + 14-methyl-trans-hexa-dec-2-enoyl-ACP → NAD + 14-methyl-hexa-decanoyl-ACP  (cytosol)
   Genes: 152332_._5_._peg_._1549

130. DNA replication
   → DNA replication  (cytosol)
   Genes: 152332_._5_._peg_._1010 and 152332_._5_._peg_._1016 and 152332_._5_._peg_._1601 and 152332_._5_._peg_._1670 and 152332_._5_._peg_._1671 and 152332_._5_._peg_._1685 and 152332_._5_._peg_._1700 and 152332_._5_._peg_._2406 and 152332_._5_._peg_._2410 and 152332_._5_._peg_._2411 and 152332_._5_._peg_._2414 and 152332_._5_._peg_._2415 and 152332_._5_._peg_._27 and 152332_._5_._peg_._452 and 152332_._5_._peg_._627 and 152332_._5_._peg_._641 and 152332_._5_._peg_._650 and 152332_._5_._peg_._656

131. ATP:guanidinoethyyl-methyl-phosphate phosphotransferase, EC 2.7.3.7
   ATP + Guanidinoethyl methyl phosphate ⇌ ADP + H+ + N'-Phosphoguanidinoethyl methyl phosphate  (cytosol)
   Genes: 152332_._5_._peg_._588

132. O-Succinylbenzoyl-CoA 1,4-dihydroxy-2-naphthoate-lyase, EC 4.1.3.36
   Succinylbenzoyl-CoA → CoA + 1-4-Dihydroxy-2-naphthoate  (cytosol)
   Genes: 152332_._5_._peg_._606

133. ATP:D-ribose-5-phosphate 1-phosphotransferase, EC 2.7.1.18
   ATP + H+ + ribose-5-phosphate ⇌ ADP + Ribose 1,5-bisphosphate  (cytosol)
   Genes: 152332_._5_._peg_._799

134. rxn03463, EC 2.4.99.8
   CMP-N-acetylneuraminate + GT1a ⇌ CMP + H+ + GQ1  (cytosol)
   Genes: 152332_._5_._peg_._1708

135. Lactose galactohydrolase, EC 3.2.1.108, 3.2.1.23
   H2O + LACT ⇌ D-Glucose + Galactose  (cytosol)
   Genes: 152332_._5_._peg_._2538 or 152332_._5_._peg_._264 or 152332_._5_._peg_._2537 or 152332_._5_._peg_._264

136. Maltodextrin glucosidase (maltopentaose)
   H2O + Maltopentaose ⇌ D-Glucose + Maltotetraose  (cytosol)
   Genes: 152332_._5_._peg_._103 or 152332_._5_._peg_._104

137. D-Glucose-1-phosphate:D-glucose-1-phosphate 6-phosphotransferase, EC 2.7.1.41
   2 H+ + 2 Glucose-1-phosphate ⇌ D-Glucose + D-glucose-1,6-biphosphate  (cytosol)
   Genes: 152332_._5_._peg_._2507 or 152332_._5_._peg_._2526

138. Maltodextrin glucosidase (maltohexaose)
   H2O + Maltohexaose ⇌ D-Glucose + Maltopentaose  (cytosol)
   Genes: 152332_._5_._peg_._103 or 152332_._5_._peg_._104